One subsystem of Path2Models BMID000000141709, a genome-scale metabolic model of Brucella abortus (strain 2308): 27 reactions and 59 genes.
The model assigns no subsystems; reactions are grouped by the KEGG pathway of their KEGG reaction, so a group may be only a fragment of its pathway. Arrows are two-way because the pipeline did not curate directions.

reaction | equation | compartment | EC | gene rule | PMID
5-phosphoribosylamine:diphosphate phospho-alpha-D-ribosyltransferase (glutamate-amidating) | H2O + L-glutamine zwitterion + 5-phosphoribosyl diphosphate ⇌ diphosphate(3-) + 5-phosphonato-D-ribosylaminium(1-) + L-glutamate | intracellular | 2.4.2.14 | BAB1_0472 or MetaCyc_GJOQ_479_MONOMER | -
hydrogen-carbonate:L-glutamine amido-ligase (ADP-forming, carbamate-phosphorylating) | H2O + 2 ATP + L-glutamine zwitterion + bicarbonate ⇌ 2 H(+) + carbamoyl phosphate(2-) + 2 ADP + L-glutamate + phosphate | intracellular | 6.3.5.5 | BAB1_1502 or BAB1_1508 or MetaCyc_GJOQ_168_MONOMER or MetaCyc_GJOQ_1535_MONOMER or MetaCyc_GJOQ_1541_MONOMER | -
carbamoyl-phosphate:L-aspartate carbamoyltransferase | H(+) + N-carbamoyl-L-aspartate(2-) + phosphate ⇌ carbamoyl phosphate(2-) + L-aspartate(1-) | intracellular | 2.1.3.2 | BAB2_0641 or MetaCyc_GJOQ_2891_MONOMER | -
IMP:L-aspartate ligase (GDP-forming) | H(+) + IMP(2-) + L-aspartate(1-) + GTP ⇌ 2 H(+) + GDP(2-) + N(6)-(1,2-dicarboxylatoethyl)-AMP(4-) + phosphate | intracellular | 6.3.4.4 | BAB1_1695 or MetaCyc_GJOQ_1738_MONOMER | -
N6-(1,2-dicarboxyethyl)AMP AMP-lyase (fumarate-forming) | AMP + fumarate(2-) ⇌ N(6)-(1,2-dicarboxylatoethyl)-AMP(4-) | intracellular | 4.3.2.2 | BAB1_0868 or MetaCyc_GJOQ_882_MONOMER | -
L-Asparagine amidohydrolase | NH4(+) + L-aspartate(1-) ⇌ L-asparagine zwitterion + H2O | intracellular | 3.5.1.1, 3.5.1.38, 3.5.5.4 | BAB1_1961 or BAB1_1963 or MetaCyc_GJOQ_2013_MONOMER or MetaCyc_GJOQ_2015_MONOMER | -
L-aspartate:ammonia ligase (AMP-forming) | H(+) + diphosphate(3-) + AMP + L-asparagine zwitterion ⇌ NH4(+) + ATP + L-aspartate(1-) | intracellular | 6.3.1.1, 6.3.5.4 | BAB1_1961 or BAB1_1963 | -
L-Aspartate:2-oxoglutarate aminotransferase | oxaloacetate + L-glutamate ⇌ 2-oxoglutarate + L-aspartate(1-) | intracellular | 2.6.1.1 | BAB1_1514 or MetaCyc_GJOQ_944_MONOMER or MetaCyc_GJOQ_1547_MONOMER | -
L-Glutamate:NADP+ oxidoreductase (transaminating) | H(+) + 2-oxoglutarate + L-glutamine zwitterion + NADPH ⇌ NADP(+) + 2 L-glutamate | intracellular | 1.4.1.13 | BAB1_0314 or BAB2_0053 or BAB2_0054 or BAB1_0228 or BAB1_1514 or BAB1_1827 or MetaCyc_GJOQ_2296_MONOMER or MetaCyc_GJOQ_2297_MONOMER or MetaCyc_GJOQ_321_MONOMER | -
L-glutamate:NAD+ oxidoreductase (transaminating) | H(+) + NADH(2-) + 2-oxoglutarate + L-glutamine zwitterion ⇌ NAD(+) + 2 L-glutamate | intracellular | 1.4.1.14 | BAB1_0314 or BAB2_0053 or BAB2_0054 or BAB1_0228 or BAB1_1514 or BAB1_1827 | -
L-glutamate:NAD+ oxidoreductase (deaminating) | H2O + NAD(+) + L-glutamate ⇌ H(+) + NADH(2-) + NH4(+) + 2-oxoglutarate | intracellular | 1.4.1.2, 1.4.1.3, 1.4.1.4 | BAB1_1827 or BAB1_0228 or BAB1_0314 or BAB1_1514 or BAB2_0053 or BAB2_0054 or MetaCyc_GJOQ_1871_MONOMER | -
L-Glutamate:NADP+ oxidoreductase (deaminating) | H2O + NADP(+) + L-glutamate ⇌ H(+) + NH4(+) + 2-oxoglutarate + NADPH | intracellular | 1.4.1.13, 1.4.1.2, 1.4.1.3, 1.4.1.4 | BAB1_0228 or BAB1_0314 or BAB1_1514 or BAB1_1827 or BAB2_0053 or BAB2_0054 or MetaCyc_GJOQ_2296_MONOMER or MetaCyc_GJOQ_2297_MONOMER or MetaCyc_GJOQ_232_MONOMER or MetaCyc_GJOQ_321_MONOMER | -
4-aminobutanoate:2-oxoglutarate aminotransferase | 4-oxobutanoate + L-glutamate ⇌ 4-aminobutanoate + 2-oxoglutarate | intracellular | 2.6.1.19 | BAB1_0191 or MetaCyc_GJOQ_338_MONOMER | -
L-glutamate 1-carboxy-lyase (4-aminobutanoate-forming) | H(+) + L-glutamate ⇌ CO(2) + 4-aminobutanoate | intracellular | 4.1.1.15, 4.1.1.19 | BAB2_0865 or BAB2_0866 or MetaCyc_GJOQ_3117_MONOMER or MetaCyc_GJOQ_3118_MONOMER | -
4-aminobutyrate transaminase (pyruvate dependent) | 4-oxobutanoate + L-alanine zwitterion ⇌ 4-aminobutanoate + pyruvate | intracellular | 2.6.1.-, 2.6.1.96 | BAB1_0191 | -
L-Alanine:2-oxoglutarate aminotransferase | pyruvate + L-glutamate ⇌ 2-oxoglutarate + L-alanine zwitterion | intracellular | 2.6.1.2 | BAB1_1514 | -
L-Aspartate ammonia-lyase | NH4(+) + fumarate(2-) ⇌ L-aspartate(1-) | intracellular | 3.5.1.38, 4.3.1.1 | BAB1_1959 or MetaCyc_GJOQ_2011_MONOMER | -
L-Citrulline:L-aspartate ligase (AMP-forming) | H(+) + diphosphate(3-) + AMP + (N(omega)-L-arginino)succinate(1-) ⇌ L-citrulline zwitterion + ATP + L-aspartate(1-) | intracellular | 6.3.4.5 | BAB1_0071 or MetaCyc_GJOQ_73_MONOMER | -
L-aspartate:L-glutamine amido-ligase (AMP-forming) | H2O + ATP + L-glutamine zwitterion + L-aspartate(1-) ⇌ H(+) + diphosphate(3-) + AMP + L-asparagine zwitterion + L-glutamate | intracellular | 6.3.5.4 | BAB1_1961 or BAB1_1963 or BAB1_0314 or BAB2_0053 or BAB2_0054 | -
L-Glutamate:ammonia ligase (ADP-forming) | H(+) + L-glutamine zwitterion + ADP + phosphate ⇌ NH4(+) + ATP + L-glutamate | intracellular | 6.3.1.2 | BAB1_1023 or BAB2_0471 or BAB2_0507 or BAB2_0863 or MetaCyc_GJOQ_2716_MONOMER or MetaCyc_GJOQ_2753_MONOMER or MetaCyc_GJOQ_1042_MONOMER | -
L-Glutamine amidohydrolase | H2O + L-glutamine zwitterion ⇌ NH4(+) + L-glutamate | intracellular | 1.4.1.13, 1.4.7.1, 3.5.1.2, 3.5.1.38, 4.3.3.6, 6.3.5.4, 6.3.5.5 | BAB2_0863 or BAB1_1023 or BAB2_0471 or BAB2_0507 or MetaCyc_GJOQ_2296_MONOMER or MetaCyc_GJOQ_2297_MONOMER or MetaCyc_GJOQ_3115_MONOMER or MetaCyc_GJOQ_168_MONOMER or MetaCyc_GJOQ_321_MONOMER or MetaCyc_GJOQ_1535_MONOMER or MetaCyc_GJOQ_1541_MONOMER | -
(S)-1-pyrroline-5-carboxylate:NAD+ oxidoreductase | 2 H2O + (S)-1-pyrroline-5-carboxylate + NAD(+) ⇌ H(+) + NADH(2-) + L-glutamate | intracellular | 1.5.1.-, 1.5.1.12 | BAB2_0518 | -
(S)-1-pyrroline-5-carboxylate:NADP+ oxidoreductase | 2 H2O + (S)-1-pyrroline-5-carboxylate + NADP(+) ⇌ H(+) + NADPH + L-glutamate | intracellular | 1.5.1.12 | BAB2_0518 or MetaCyc_GJOQ_2765_MONOMER | -
L-glutamine:D-fructose-6-phosphate isomerase (deaminating) | L-glutamine zwitterion + beta-D-fructofuranose 6-phosphate(2-) ⇌ 2-ammonio-2-deoxy-D-glucopyranose 6-phosphate(1-) + L-glutamate | intracellular | 2.6.1.16 | BAB2_0658 or MetaCyc_GJOQ_2909_MONOMER | -
Succinate-semialdehyde:NAD+ oxidoreductase | 2 H(+) + NADH(2-) + succinate(2-) ⇌ 4-oxobutanoate + H2O + NAD(+) | intracellular | 1.2.1.16, 1.2.1.24 | BAB1_1655 or BAB2_0823 or BAB2_1035 or MetaCyc_GJOQ_3075_MONOMER | -
Succinate-semialdehyde:NADP+ oxidoreductase | 2 H(+) + succinate(2-) + NADPH ⇌ 4-oxobutanoate + H2O + NADP(+) | intracellular | 1.2.1.16, 1.2.1.79 | BAB1_1655 or BAB2_0823 or BAB2_1035 or MetaCyc_GJOQ_1697_MONOMER | -
2-(Nomega-L-arginino)succinate arginine-lyase (fumarate-forming) | L-argininium(1+) + fumarate(2-) ⇌ (N(omega)-L-arginino)succinate(1-) | intracellular | 4.3.2.1 | BAB1_1982 or MetaCyc_GJOQ_2034_MONOMER | -

Genes: BAB1_0472, MetaCyc_GJOQ_479_MONOMER, BAB1_0868, MetaCyc_GJOQ_882_MONOMER, BAB1_1695, MetaCyc_GJOQ_1738_MONOMER, BAB1_1502, BAB1_1508, MetaCyc_GJOQ_168_MONOMER, MetaCyc_GJOQ_1535_MONOMER, MetaCyc_GJOQ_1541_MONOMER, BAB2_0641, MetaCyc_GJOQ_2891_MONOMER, BAB1_1961, BAB1_1963, MetaCyc_GJOQ_2013_MONOMER, MetaCyc_GJOQ_2015_MONOMER, BAB1_1514, MetaCyc_GJOQ_944_MONOMER, MetaCyc_GJOQ_1547_MONOMER, BAB1_0071, MetaCyc_GJOQ_73_MONOMER, BAB1_1959, MetaCyc_GJOQ_2011_MONOMER, BAB1_1982, MetaCyc_GJOQ_2034_MONOMER, BAB1_1655, BAB2_0823, BAB2_1035, MetaCyc_GJOQ_3075_MONOMER, MetaCyc_GJOQ_1697_MONOMER, BAB1_0314, BAB2_0053, BAB2_0054, BAB1_0228, BAB1_1827, MetaCyc_GJOQ_2296_MONOMER, MetaCyc_GJOQ_2297_MONOMER, MetaCyc_GJOQ_321_MONOMER, MetaCyc_GJOQ_1871_MONOMER, MetaCyc_GJOQ_232_MONOMER, BAB2_0865, BAB2_0866, MetaCyc_GJOQ_3117_MONOMER, MetaCyc_GJOQ_3118_MONOMER, BAB1_1023, BAB2_0471, BAB2_0507, BAB2_0863, MetaCyc_GJOQ_2716_MONOMER, MetaCyc_GJOQ_2753_MONOMER, MetaCyc_GJOQ_1042_MONOMER, MetaCyc_GJOQ_3115_MONOMER, BAB2_0518, MetaCyc_GJOQ_2765_MONOMER, BAB2_0658, MetaCyc_GJOQ_2909_MONOMER, BAB1_0191, MetaCyc_GJOQ_338_MONOMER

Subsystem: Alanine, aspartate and glutamate metabolism